Pathway: Histidine metabolism - Gloeothece verrucosa
KEGG pathway cyj00340
Organism: Gloeothece verrucosa (Prokaryotes > Bacteria > Cyanobacteriota > Gloeothece)
The steps and any description are KEGG's general ones. This genome's genes are matched to them by orthology.
Class: Metabolism > Amino acid metabolism

[Histidine biosynthesis, PRPP => histidine (module M00026, partly present)]
(1) 5-Phospho-alpha-D-ribose 1-diphosphate <=> 1-(5-Phospho-D-ribosyl)-ATP. 1-(5-Phospho-D-ribosyl)-ATP + Diphosphate <=> ATP + 5-Phospho-alpha-D-ribose 1-diphosphate (R01071, EC 2.4.2.17). Catalysed by ATP phosphoribosyltransferase: Cyan7822_1885; ATP phosphoribosyltransferase regulatory subunit: Cyan7822_1060.
(2) 1-(5-Phospho-D-ribosyl)-ATP => Phosphoribosyl-AMP. 1-(5-Phospho-D-ribosyl)-ATP + H2O <=> Phosphoribosyl-AMP + Diphosphate (R04035, EC 3.6.1.31). Catalysed by phosphoribosyl-AMP cyclohydrolase / phosphoribosyl-ATP pyrophosphohydrolase: Cyan7822_2827.
(3) Phosphoribosyl-AMP => 5-(5-Phospho-D-ribosylaminoformimino)-1-(5-phosphoribosyl)-imidazole-4-carboxamide. Phosphoribosyl-AMP + H2O <=> 5-(5-Phospho-D-ribosylaminoformimino)-1-(5-phosphoribosyl)-imidazole-4-carboxamide (R04037, EC 3.5.4.19). Catalysed by phosphoribosyl-AMP cyclohydrolase / phosphoribosyl-ATP pyrophosphohydrolase: Cyan7822_2827.
(4) 5-(5-Phospho-D-ribosylaminoformimino)-1-(5-phosphoribosyl)-imidazole-4-carboxamide <=> N-(5'-Phospho-D-1'-ribulosylformimino)-5-amino-1-(5''-phospho-D-ribosyl)-4-imidazolecarboxamide (R04640, EC 5.3.1.16). Catalysed by phosphoribosylformimino-5-aminoimidazole carboxamide ribotide isomerase: Cyan7822_1507.
(5) N-(5'-Phospho-D-1'-ribulosylformimino)-5-amino-1-(5''-phospho-D-ribosyl)-4-imidazolecarboxamide => D-erythro-1-(Imidazol-4-yl)glycerol 3-phosphate. N-(5'-Phospho-D-1'-ribulosylformimino)-5-amino-1-(5''-phospho-D-ribosyl)-4-imidazolecarboxamide + L-Glutamine <=> D-erythro-1-(Imidazol-4-yl)glycerol 3-phosphate + 1-(5'-Phosphoribosyl)-5-amino-4-imidazolecarboxamide + L-Glutamate (R04558, EC 4.3.2.10). Catalysed by imidazole glycerol-phosphate synthase subunit HisF: Cyan7822_5409; imidazole glycerol-phosphate synthase subunit HisH: Cyan7822_0076.
(6) D-erythro-1-(Imidazol-4-yl)glycerol 3-phosphate => 3-(Imidazol-4-yl)-2-oxopropyl phosphate. D-erythro-1-(Imidazol-4-yl)glycerol 3-phosphate <=> 3-(Imidazol-4-yl)-2-oxopropyl phosphate + H2O (R03457, EC 4.2.1.19). Catalysed by imidazoleglycerol-phosphate dehydratase: Cyan7822_5576.
(7) 3-(Imidazol-4-yl)-2-oxopropyl phosphate <=> L-Histidinol phosphate. L-Histidinol phosphate + 2-Oxoglutarate <=> 3-(Imidazol-4-yl)-2-oxopropyl phosphate + L-Glutamate (R03243, EC 2.6.1.9). Catalysed by histidinol-phosphate aminotransferase: Cyan7822_5578.
(8) L-Histidinol phosphate => L-Histidinol. Reaction R03013. No gene is listed for this step.
(9) L-Histidinol => L-Histidinal. L-Histidinol + NAD+ <=> L-Histidinal + NADH + H+ (R03012, EC 1.1.1.23). Catalysed by histidinol dehydrogenase: Cyan7822_5327, Cyan7822_2269.
(10) L-Histidinal => L-Histidine. L-Histidinal + H2O + NAD+ <=> L-Histidine + NADH + H+ (R01163, EC 1.1.1.23). Catalysed by histidinol dehydrogenase: Cyan7822_5327, Cyan7822_2269.

[Further reactions]
  L-Histidine => Hercynine. L-Histidine + 3 S-Adenosyl-L-methionine + H+ <=> Hercynine + 3 S-Adenosyl-L-homocysteine (R01169, EC 2.1.1.44). Catalysed by L-histidine Nalpha-methyltransferase: Cyan7822_1640.
  Imidazole-4-acetaldehyde => Imidazole-4-acetate. Imidazole-4-acetaldehyde + NAD+ + H2O <=> Imidazole-4-acetate + NADH + H+ (R04065, EC 1.2.1.3). Catalysed by aldehyde dehydrogenase (NAD+): Cyan7822_5005.
